panAsp_v1 (panAsp-GEM): Vitamin B6 metabolism
Organism: Aspergillus oryzae
3 reactions and 2 genes.

1. Pyridoxine:NADP+ 4-oxidoreductase, EC 1.1.1.65
   pyridoxine + NADP(+) ⇌ H(+) (energy metabolism) + NADPH + pyridoxal  (cytoplasm)
   Genes: cluster_12941
   Note: Added from OtherAsp via addRxnsAndMets()

2. pyridoxal:oxygen 4-oxidoreductase, EC 1.2.3.1, 1.2.3.8
   H2O + oxygen + pyridoxal ⇌ hydrogen peroxide + 4-Pyridoxate  (cytoplasm)
   Genes: cluster_1078
   Note: Added from OtherAsp via addRxnsAndMets()

3. OtherAsp_R07406, EC 1.1.1.262
   2-Amino-3-oxo-4-phosphonooxybutyrate ⇌ CO2 + 3-Amino-2-oxopropyl phosphate  (cytoplasm)
   Note: Added from OtherAsp via addRxnsAndMets()

Genes: cluster_12941, cluster_1078